Organism: Oropetium thomaeum
Source: MapMan bin assignment (PLAZA 5.0)

Genes assigned to this bin (1):
- Ot_Chr4_g00588

MapMan bin: Secondary metabolism > terpenoids > cycloartenol biosynthesis > squalene epoxidase
Identifier: 9.1.5.2
Parent bin: Secondary metabolism > terpenoids > cycloartenol biosynthesis
